UMP biosynthesis via de novo pathway in Arthrobacter pigmenti

Class: Pyrimidine metabolism. Proteins placed by automatic annotation (unreviewed entries).

Sub-pathway: (S)-dihydroorotate from bicarbonate
Step 1 of 3: carbamoyl-phosphate synthase (glutamine-hydrolyzing) (EC 6.3.5.5); glutaminase (EC 3.5.1.2). Genes: carA (BJ994_001523, A0A846RQK6)
  hydrogencarbonate + L-glutamine + 2 ATP + H2O = carbamoyl phosphate + L-glutamate + 2 ADP + phosphate + 2 H(+) [RHEA:18633]
  L-glutamine + H2O = L-glutamate + NH4(+) [RHEA:15889]
Step 1 of 3: carbamoyl-phosphate synthase (glutamine-hydrolyzing) (EC 6.3.5.5); carbamoyl-phosphate synthase (ammonia) (EC 6.3.4.16). Genes: carB (BJ994_001522, A0A846RTR5)
  hydrogencarbonate + L-glutamine + 2 ATP + H2O = carbamoyl phosphate + L-glutamate + 2 ADP + phosphate + 2 H(+) [RHEA:18633]
  hydrogencarbonate + NH4(+) + 2 ATP = carbamoyl phosphate + 2 ADP + phosphate + 2 H(+) [RHEA:18029]
Step 2 of 3: aspartate carbamoyltransferase (EC 2.1.3.2). Genes: pyrB (BJ994_001526, A0A846RLB4)
  carbamoyl phosphate + L-aspartate = N-carbamoyl-L-aspartate + phosphate + H(+) [RHEA:20013]
Step 3 of 3: dihydroorotase (EC 3.5.2.3). Genes: pyrC (BJ994_001525, A0A846RMW7)
  (S)-dihydroorotate + H2O = N-carbamoyl-L-aspartate + H(+) [RHEA:24296]

Sub-pathway: orotate from (S)-dihydroorotate (quinone route)
Step 1 of 1: dihydroorotate dehydrogenase (quinone) (EC 1.3.5.2). Genes: pyrD (BJ994_001481, A0A846RRR4)
  (S)-dihydroorotate + a quinone = orotate + a quinol [RHEA:30187]

Sub-pathway: UMP from orotate
Step 1 of 2: orotate phosphoribosyltransferase (EC 2.4.2.10). Genes: pyrE (BJ994_000034, A0A846RCY4)
  orotidine 5'-phosphate + diphosphate = orotate + 5-phospho-alpha-D-ribose 1-diphosphate [RHEA:10380]
Step 2 of 2: orotidine-5'-phosphate decarboxylase (EC 4.1.1.23). Genes: pyrF (BJ994_001521, A0A846RRW0)
  orotidine 5'-phosphate + H(+) = UMP + CO2 [RHEA:11596]
